AMP biosynthesis via salvage pathway in Actinomadura darangshiensis

Class: Purine metabolism. Proteins placed by automatic annotation (unreviewed entries).

Sub-pathway: AMP from ADP
Step 1 of 1: adenylate kinase (EC 2.7.4.3). Genes: adk (E1293_27880, A0A4R5ARZ4), adk (E1293_17910, A0A4R5BDW2)
  AMP + ATP = 2 ADP [RHEA:12973]

Sub-pathway: AMP from adenine
Step 1 of 1: adenine phosphoribosyltransferase (EC 2.4.2.7). Genes: apt (E1293_09775, A0A4R5BKK1)
  AMP + diphosphate = 5-phospho-alpha-D-ribose 1-diphosphate + adenine [RHEA:16609]
